Organism: Sneathiella chungangensis. Proteins placed by automatic annotation (unreviewed entries).

Member: glycine hydroxymethyltransferase (EC 2.1.2.1); D-alanine 2-hydroxymethyltransferase (EC 2.1.2.7). Genes: glyA (GQF03_04160, A0A845MCS9)
  (6R)-5,10-methylene-5,6,7,8-tetrahydrofolate + glycine + H2O = (6S)-5,6,7,8-tetrahydrofolate + L-serine [RHEA:15481]
  (6R)-5,10-methylene-5,6,7,8-tetrahydrofolate + D-alanine + H2O = 2-methylserine + (6S)-5,6,7,8-tetrahydrofolate [RHEA:10064]
Member: methylenetetrahydrofolate reductase (NADH) (EC 1.5.1.54); methylenetetrahydrofolate reductase [NAD(P)H] (EC 1.5.1.20). Genes: GQF03_08670 (A0A845MEA4), metF (GQF03_08525, A0A845MH82)
  (6S)-5-methyl-5,6,7,8-tetrahydrofolate + NAD(+) = (6R)-5,10-methylene-5,6,7,8-tetrahydrofolate + NADH + H(+) [RHEA:19821]
Member: formate--tetrahydrofolate ligase (EC 6.3.4.3). Genes: fhs (GQF03_08705, A0A845MG43)
  (6S)-5,6,7,8-tetrahydrofolate + formate + ATP = (6R)-10-formyltetrahydrofolate + ADP + phosphate [RHEA:20221]
Member: methenyltetrahydrofolate cyclohydrolase (EC 3.5.4.9); methylenetetrahydrofolate dehydrogenase (NADP(+)) (EC 1.5.1.5). Genes: folD (GQF03_13665, A0A845MIY4)
  (6R)-5,10-methenyltetrahydrofolate + H2O = (6R)-10-formyltetrahydrofolate + H(+) [RHEA:23700]
  (6R)-5,10-methylene-5,6,7,8-tetrahydrofolate + NADP(+) = (6R)-5,10-methenyltetrahydrofolate + NADPH [RHEA:22812]

Pathway: tetrahydrofolate interconversion (one-carbon metabolism) in Sneathiella chungangensis.
